Organism: Trochodendron aralioides
Source: MapMan bin assignment (PLAZA 5.0)

Genes assigned to this bin (1):
- TAR367G0002

MapMan bin: RNA processing > RNA modification > adenosine deamination > tRNA adenosine deaminase (TAD1)
Identifier: 16.5.1.1
Parent bin: RNA processing > RNA modification > adenosine deamination
